IMP biosynthesis via salvage pathway in Botrytis porri

Class: Purine metabolism. Proteins placed by automatic annotation (unreviewed entries).

Other members. Genes: BPOR_0153g00140 (A0A4Z1KVL6)
